UDP-N-acetyl-alpha-D-glucosamine biosynthesis in Phainopepla nitens

Class: Nucleotide-sugar biosynthesis. Proteins placed by automatic annotation (unreviewed entries).

Sub-pathway: N-acetyl-alpha-D-glucosamine 1-phosphate from alpha-D-glucosamine 6-phosphate (route I)
Step 1 of 2: glucosamine-phosphate N-acetyltransferase (EC 2.3.1.4). Genes: Gnpnat1 (PHANIT_R11395, A0A7L1U4U3)
  D-glucosamine 6-phosphate + acetyl-CoA = N-acetyl-D-glucosamine 6-phosphate + CoA + H(+) [RHEA:10292]
Step 2 of 2: phosphoacetylglucosamine mutase (EC 5.4.2.3). Genes: Pgm3 (PHANIT_R07910, A0A7L1UDD4)
  N-acetyl-alpha-D-glucosamine 1-phosphate = N-acetyl-D-glucosamine 6-phosphate [RHEA:23804]

Sub-pathway: alpha-D-glucosamine 6-phosphate from D-fructose 6-phosphate
Step 1 of 1: glutamine--fructose-6-phosphate transaminase (isomerizing) (EC 2.6.1.16). Genes: Gfpt2 (PHANIT_R07332, A0A7L1TUV7), Gfpt1 (PHANIT_R03259, A0A7L1U2M4)
  D-fructose 6-phosphate + L-glutamine = D-glucosamine 6-phosphate + L-glutamate [RHEA:13237]
